MapMan bin: RNA biosynthesis > DNA-dependent RNA polymerase (Pol) complexes > Pol V catalytic components
Species: Davidia involucrata
Database: MapMan bin assignment (PLAZA 5.0)
Identifier: 15.1.5
Parent bin: RNA biosynthesis > DNA-dependent RNA polymerase (Pol) complexes
Child terms with annotated genes: RNA biosynthesis > DNA-dependent RNA polymerase (Pol) complexes > Pol V catalytic components > subunit 1 (1); RNA biosynthesis > DNA-dependent RNA polymerase (Pol) complexes > Pol V catalytic components > subunit 2 (2)

RNA biosynthesis > DNA-dependent RNA polymerase (Pol) complexes > Pol V catalytic components > subunit 1 (1):
- Dinv22035

RNA biosynthesis > DNA-dependent RNA polymerase (Pol) complexes > Pol V catalytic components > subunit 2 (2):
Dinv03974, Dinv40966
